One subsystem of Gut microbiome atlas model msp_0303, a genome-scale metabolic model of unclassified Clostridiales 5 (metagenomic species pangenome msp_0303): 11 reactions.
The model file names no subsystems; reactions are grouped by the subsystem or pathway that their identifiers have in BiGG, VMH, KEGG or MetaCyc, so a group may be only a fragment of its pathway.

reaction | equation | compartment | EC | gene rule | PMID
Palmitoyl-CoA:oxygen 2-oxidoreductase | FADH2 + (2E)-Hexadecenoyl-CoA → FAD + Palmitoyl-CoA | cytosol | 1.3.3.6, 1.3.99.3, 1.3.99.13, 1.3.99.- | - | -
(S)-3-Hydroxybutanoyl-CoA:NAD+ oxidoreductase | NADH + H+ + Acetoacetyl-CoA → NAD + (S)-3-Hydroxybutyryl-CoA | cytosol | 1.1.1.35, 1.1.1.211 | - | -
(S)-3-Hydroxybutanoyl-CoA hydro-lyase | (S)-3-Hydroxybutyryl-CoA ⇌ H2O + Crotonyl-CoA | cytosol | 4.2.1.17 | - | -
Butanoyl-CoA:oxygen 2-oxidoreductase | Crotonyl-CoA + FADH2 → FAD + Butyryl-CoA | cytosol | 1.3.3.6, 1.3.99.2, 1.3.99.3, 1.3.99.- | - | -
Octanoyl-CoA:oxygen 2-oxidoreductase | FADH2 + (2E)-Octenoyl-CoA → FAD + Octanoyl-CoA | cytosol | 1.3.3.6, 1.3.99.3, 1.3.99.13, 1.3.99.- | - | -
Lauroyl-CoA:(acceptor) 2,3-oxidoreductase | FADH2 + (2E)-Dodecenoyl-CoA → FAD + Lauroyl-CoA | cytosol | 1.3.3.6, 1.3.99.3, 1.3.99.13, 1.3.99.- | - | -
Tetradecanoyl-CoA:(acceptor) 2,3-oxidoreductase | FADH2 + (2E)-Tetradecenoyl-CoA → FAD + Myristoyl-CoA | cytosol | 1.3.3.6, 1.3.99.3, 1.3.99.13, 1.3.99.- | - | -
Hexanoyl-CoA:(acceptor) 2,3-oxidoreductase | FADH2 + (2E)-Hexenoyl-CoA → FAD + Hexanoyl-CoA | cytosol | 1.3.3.6, 1.3.99.2, 1.3.99.3, 1.3.99.13, 1.3.99.- | - | -
Decanoyl-CoA:(acceptor) 2,3-oxidoreductase | FADH2 + (2E)-Decenoyl-CoA → FAD + Decanoyl-CoA | cytosol | 1.3.3.6, 1.3.99.3, 1.3.99.13, 1.3.99.- | - | -
primary_alcohol:NAD+ oxidoreductase | NADH + H+ + RCHO → NAD + 1-Alcohol | cytosol | 1.1.1.1, 1.1.1.71 | - | -
Rubredoxin:NAD+ oxidoreductase | NAD + Reduced rubredoxin ⇌ NADH + H+ + Oxidized rubredoxin | cytosol | 1.18.1.1, 1.18.1.4 | - | -

Subsystem: Fatty Acid Degradation